Organism: Marinomonas hwangdonensis. Proteins placed by automatic annotation (unreviewed entries).

Sub-pathway: adenosylcobalamin from cob(II)yrinate a,c-diamide
Step 2 of 7: corrinoid adenosyltransferase (EC 2.5.1.17). Genes: cobO (EBI00_01610, A0A3M8Q9V0)
  2 cob(II)yrinate a,c diamide + reduced [electron-transfer flavoprotein] + 2 ATP = 2 adenosylcob(III)yrinate a,c-diamide + 2 triphosphate + oxidized [electron-transfer flavoprotein] + 3 H(+) [RHEA:11528]
  2 cob(II)alamin + reduced [electron-transfer flavoprotein] + 2 ATP = 2 adenosylcob(III)alamin + 2 triphosphate + oxidized [electron-transfer flavoprotein] + 3 H(+) [RHEA:28671]
Step 2 of 7: corrinoid adenosyltransferase (EC 2.5.1.17). Genes: cobO (EBI00_11190, A0A3M8Q1P5)
  2 cob(II)alamin + reduced [electron-transfer flavoprotein] + 2 ATP = 2 adenosylcob(III)alamin + 2 triphosphate + oxidized [electron-transfer flavoprotein] + 3 H(+) [RHEA:28671]
  2 cob(II)yrinate a,c diamide + reduced [electron-transfer flavoprotein] + 2 ATP = 2 adenosylcob(III)yrinate a,c-diamide + 2 triphosphate + oxidized [electron-transfer flavoprotein] + 3 H(+) [RHEA:11528]
Step 5 of 7: adenosylcobinamide-phosphate guanylyltransferase (EC 2.7.7.62); adenosylcobinamide kinase (EC 2.7.1.156). Genes: EBI00_00580 (A0A3M8QA77)
  adenosylcob(III)inamide phosphate + GTP + H(+) = adenosylcob(III)inamide-GDP + diphosphate [RHEA:22712]
  adenosylcob(III)inamide + GTP = adenosylcob(III)inamide phosphate + GDP + H(+) [RHEA:15765]
  adenosylcob(III)inamide + ATP = adenosylcob(III)inamide phosphate + ADP + H(+) [RHEA:15769]
Step 7 of 7: adenosylcobinamide-GDP ribazoletransferase (EC 2.7.8.26). Genes: cobS (EBI00_01595, A0A3M8Q9S7)
  alpha-ribazole 5'-phosphate + adenosylcob(III)inamide-GDP = adenosylcob(III)alamin 5'-phosphate + GMP + H(+) [RHEA:23560]
  alpha-ribazole + adenosylcob(III)inamide-GDP = adenosylcob(III)alamin + GMP + H(+) [RHEA:16049]

Not placed at a step:
Other members. Genes: cobD (EBI00_00570, A0A3M8QAB7), cobQ (EBI00_00565, A0A3M8QCK4)

Pathway: adenosylcobalamin biosynthesis (cofactor biosynthesis) in Marinomonas hwangdonensis.
